Target: Adcy4
Organism: Mus musculus (translated from human by orthology)
Identifier: Q91WF3
Protein name: Adenylate cyclase type 4

Regulation collected from pathway and interaction resources:
- Gnas (Neuroendocrine secretory protein 55) activates Adcy4 [ACSN, KEGG-MEDICUS, Wang; PMID 21406690, 9228084]
- Gnas (Protein ALEX) activates Adcy4 [ACSN, KEGG-MEDICUS, Wang; PMID 21406690, 9228084]
- Gnas (Guanine nucleotide-binding protein G(s) subunit alpha isoforms short) activates Adcy4 [ACSN, KEGG-MEDICUS, Wang; PMID 21406690, 9228084]
- Gnas (Guanine nucleotide-binding protein G(s) subunit alpha isoforms XLas) activates Adcy4 [ACSN, KEGG-MEDICUS, Wang; PMID 21406690, 9228084]
- Signalling regulators without a cited paper, each activates Adcy4: Edn1, Ednra, Gnal, Prkce [Wang]
- Signalling regulators without a cited paper, each inhibits Adcy4: Gnai1, Gnai2, Gnai3, Gnao1 [KEGG-MEDICUS, Wang]; Gnaz [Wang]
- Nr5a1 (Steroidogenic factor 1) represses transcription of Adcy4 [ExTRI, NTNU.Curated; PMID 18388192]
- Sp1 induces transcription of Adcy4 [ExTRI, NTNU.Curated; PMID 18388192]
- Sp3 (Transcription factor Sp3) induces transcription of Adcy4 [ExTRI, NTNU.Curated; PMID 18388192]